MapMan bin: Protein biosynthesis > organelle machinery > plastidial ribosome biogenesis > large ribosomal subunit proteome > component bL19c
Species: Beta vulgaris subsp. vulgaris
Database: MapMan bin assignment (MapMan store resource 534)
Identifier: 17.6.2.2.17
Parent bin: Protein biosynthesis > organelle machinery > plastidial ribosome biogenesis > large ribosomal subunit proteome

Genes assigned to this bin (1):
- bv5_105130_zaug
